# Porphyrin metabolism - Blautia obeum
KEGG pathway rob00860
Organism: Blautia obeum (Prokaryotes > Bacteria > Clostridia > Blautia)
Projected from a reference pathway through KEGG orthologs, so not all of it need apply to this organism.
Class: Metabolism > Metabolism of cofactors and vitamins

Porphyrins are a group of chemical compounds with the backbone ring structure consisting of four linked pyrrole units. Metal complexes of porphyrins, as well as those of corrinoids with the one-carbon shorter ring structure, play important biological roles. They include iron-containing heme, magnesium-containing chlorophyll, nickel-containing coenzyme F430 and cobalt-containing cobamide (such as vitamin B12 coenzyme) as shown in this map.

## Cobalamin biosynthesis, anaerobic, uroporphyrinogen III => sirohydrochlorin => cobyrinate a,c-diamide (module M00924, partly present)
Step 1: Uroporphyrinogen III => Precorrin 2. 2 S-Adenosyl-L-methionine + Uroporphyrinogen III <=> 2 S-Adenosyl-L-homocysteine + Precorrin 2 (R03194, EC 2.1.1.107). Catalysed by uroporphyrinogen III methyltransferase / synthase: CK5_24630.
Step 2: Precorrin 2 => Sirohydrochlorin. Precorrin 2 + NAD+ <=> Sirohydrochlorin + NADH + H+ (R03947, EC 1.3.1.76). Catalysed by precorrin-2 dehydrogenase: CK5_24610.
Step 3: Sirohydrochlorin => Cobalt-sirohydrochlorin. Sirohydrochlorin + Cobalt ion <=> Cobalt-sirohydrochlorin + 2 H+ (R05807, EC 4.99.1.3). Catalysed by sirohydrochlorin cobaltochelatase: CK5_06560, CK5_24160.
Step 4: Cobalt-sirohydrochlorin => Cobalt-factor III. Cobalt-sirohydrochlorin + S-Adenosyl-L-methionine <=> Cobalt-factor III + S-Adenosyl-L-homocysteine (R05808, EC 2.1.1.151). Catalysed by precorrin-2/cobalt-factor-2 C20-methyltransferase: CK5_24120.
Step 5: Cobalt-factor III => Cobalt-precorrin 4. Reaction R11580. No gene is listed for this step.
Step 6: Cobalt-precorrin 4 => Cobalt-precorrin 5A. Cobalt-precorrin 4 + S-Adenosyl-L-methionine <=> Cobalt-precorrin 5A + S-Adenosyl-L-homocysteine (R05810, EC 2.1.1.271). Catalysed by precorrin-4/cobalt-precorrin-4 C11-methyltransferase: CK5_23990.
Step 7: Cobalt-precorrin 5A => Cobalt-precorrin 5B. Cobalt-precorrin 5A + H2O <=> Cobalt-precorrin 5B + Acetaldehyde (R07772, EC 3.7.1.12). Catalysed by cobalt-precorrin 5A hydrolase: CK5_24000.
Step 8: Cobalt-precorrin 5B => Cobalt-precorrin 6. Cobalt-precorrin 5B + S-Adenosyl-L-methionine <=> Cobalt-precorrin 6 + S-Adenosyl-L-homocysteine (R07773, EC 2.1.1.195). Catalysed by cobalt-precorrin-5B (C1)-methyltransferase: CK5_23980.
Step 9: Cobalt-precorrin 6 => Cobalt-dihydro-precorrin 6. Reaction R05812. No gene is listed for this step.
Step 10: Cobalt-dihydro-precorrin 6 => Cobalt-precorrin 7. Cobalt-dihydro-precorrin 6 + S-Adenosyl-L-methionine <=> Cobalt-precorrin 7 + S-Adenosyl-L-homocysteine + CO2 (R07774, EC 2.1.1.196). Catalysed by precorrin-6B C5,15-methyltransferase / cobalt-precorrin-6B C5,C15-methyltransferase: CK5_24020.
Step 11: Cobalt-precorrin 7 => Cobalt-precorrin 8. Cobalt-precorrin 7 + S-Adenosyl-L-methionine <=> Cobalt-precorrin 8 + S-Adenosyl-L-homocysteine (R07775, EC 2.1.1.289). Catalysed by precorrin-6B C5,15-methyltransferase / cobalt-precorrin-6B C5,C15-methyltransferase: CK5_24020.
Step 12: Cobalt-precorrin 8 <=> Cobyrinate (R05814, EC 5.4.99.60). Catalysed by precorrin-8X/cobalt-precorrin-8 methylmutase: CK5_24070.
Step 13: Cobyrinate => Cob(II)yrinate a,c diamide. Cobyrinate + 2 L-Glutamine + 2 ATP + 2 H2O <=> Cob(II)yrinate a,c diamide + 2 L-Glutamate + 2 ADP + 2 Orthophosphate (R05815, EC 6.3.5.11). Catalysed by cobyrinic acid a,c-diamide synthase: CK5_24030.

## Cobalamin biosynthesis, cobyrinate a,c-diamide => cobalamin (module M00122, partly present)
Step 1: Cob(II)yrinate a,c diamide => Adenosyl cobyrinate a,c diamide. 2 ATP + 2 Cob(II)yrinate a,c diamide + [Reduced NADPH---hemoprotein reductase] <=> 2 Triphosphate + 2 Adenosyl cobyrinate a,c diamide + [Oxidized NADPH---hemoprotein reductase] (R12184, EC 2.5.1.17). Catalysed by cob(I)alamin adenosyltransferase: CK5_15370.
Step 2: Adenosyl cobyrinate a,c diamide => Adenosyl cobyrinate hexaamide. Adenosyl cobyrinate a,c diamide + 4 L-Glutamine + 4 ATP + 4 H2O <=> Adenosyl cobyrinate hexaamide + 4 L-Glutamate + 4 Orthophosphate + 4 ADP (R05225, EC 6.3.5.10). Catalysed by adenosylcobyric acid synthase: CK5_24060.
Step 3: Adenosyl cobyrinate hexaamide => Adenosyl cobinamide. Reaction R07302. No gene is listed for this step.
Step 4: Adenosyl cobinamide => Adenosyl cobinamide phosphate. Adenosyl cobinamide + ATP <=> Adenosyl cobinamide phosphate + ADP (R05221, EC 2.7.1.156). Catalysed by adenosylcobinamide kinase / adenosylcobinamide-phosphate guanylyltransferase: CK5_30770, CK5_30790. Alternatively: Adenosyl cobinamide + GTP <=> Adenosyl cobinamide phosphate + GDP (R06558, EC 2.7.1.156). Catalysed by adenosylcobinamide kinase / adenosylcobinamide-phosphate guanylyltransferase: CK5_30770, CK5_30790.
Step 5: Adenosyl cobinamide phosphate => Adenosine-GDP-cobinamide. Adenosyl cobinamide phosphate + GTP <=> Adenosine-GDP-cobinamide + Diphosphate (R05222, EC 2.7.7.62). Catalysed by adenosylcobinamide kinase / adenosylcobinamide-phosphate guanylyltransferase: CK5_30770, CK5_30790.
Step 6: New starting compound: Dimethylbenzimidazole => N1-(5-Phospho-alpha-D-ribosyl)-5,6-dimethylbenzimidazole. Nicotinate D-ribonucleotide + Dimethylbenzimidazole <=> Nicotinate + N1-(5-Phospho-alpha-D-ribosyl)-5,6-dimethylbenzimidazole + H+ (R04148, EC 2.4.2.21). Catalysed by nicotinate-nucleotide--dimethylbenzimidazole phosphoribosyltransferase: CK5_30800.
Step 7: N1-(5-Phospho-alpha-D-ribosyl)-5,6-dimethylbenzimidazole => alpha-Ribazole. N1-(5-Phospho-alpha-D-ribosyl)-5,6-dimethylbenzimidazole + H2O <=> alpha-Ribazole + Orthophosphate (R04594, EC 3.1.3.73). Catalysed by alpha-ribazole phosphatase: CK5_30760.
Step 8: Adenosine-GDP-cobinamide + alpha-Ribazole => Cobamide coenzyme. Cobamide coenzyme + GMP <=> Adenosine-GDP-cobinamide + alpha-Ribazole (R05223, EC 2.7.8.26). Catalysed by adenosylcobinamide-GDP ribazoletransferase: CK5_30780.

## Siroheme biosynthesis, glutamyl-tRNA => siroheme (module M00846, partly present)
Step 1: L-Glutamyl-tRNA(Glu) => (S)-4-Amino-5-oxopentanoate. L-Glutamyl-tRNA(Glu) + NADPH + H+ <=> (S)-4-Amino-5-oxopentanoate + tRNA(Glu) + NADP+ (R04109, EC 1.2.1.70). Catalysed by glutamyl-tRNA reductase: CK5_24600.
Step 2: (S)-4-Amino-5-oxopentanoate => 5-Aminolevulinate. 5-Aminolevulinate <=> (S)-4-Amino-5-oxopentanoate (R02272, EC 5.4.3.8). Catalysed by glutamate-1-semialdehyde 2,1-aminomutase: CK5_24650.
Step 3: 5-Aminolevulinate => Porphobilinogen. 2 5-Aminolevulinate <=> Porphobilinogen + 2 H2O (R00036, EC 4.2.1.24). Catalysed by porphobilinogen synthase: CK5_24640.
Step 4: Porphobilinogen => Hydroxymethylbilane. 4 Porphobilinogen + H2O <=> Hydroxymethylbilane + 4 Ammonia (R00084, EC 2.5.1.61). Catalysed by hydroxymethylbilane synthase: CK5_24620.
Step 5: Hydroxymethylbilane => Uroporphyrinogen III. Hydroxymethylbilane <=> Uroporphyrinogen III + H2O (R03165, EC 4.2.1.75). Catalysed by uroporphyrinogen III methyltransferase / synthase: CK5_24630.
Step 6: Uroporphyrinogen III => Precorrin 2. Reaction R03194 (CK5_24630), as in step 1 of module M00924.
Step 7: Precorrin 2 => Sirohydrochlorin. Reaction R03947 (CK5_24610), as in step 2 of module M00924.
Step 8: Sirohydrochlorin => Siroheme. Reaction R02864. No gene is listed for this step.

## Cobalamin biosynthesis, aerobic, uroporphyrinogen III => precorrin 2 => cobyrinate a,c-diamide (module M00925, partly present)
Step 1: Uroporphyrinogen III => Precorrin 2. Reaction R03194 (CK5_24630), as in step 1 of module M00924.
Step 2: Precorrin 2 => Precorrin 3A. S-Adenosyl-L-methionine + Precorrin 2 <=> S-Adenosyl-L-homocysteine + Precorrin 3A + H+ (R03948, EC 2.1.1.130). Catalysed by precorrin-2/cobalt-factor-2 C20-methyltransferase: CK5_24120.
Step 3: Precorrin 3A => Precorrin 3B. Reaction R05217. No gene is listed for this step.
Step 4: Precorrin 3B => Precorrin 4. Reaction R05180. No gene is listed for this step.
Step 5: Precorrin 4 => Precorrin 5. S-Adenosyl-L-methionine + Precorrin 4 <=> S-Adenosyl-L-homocysteine + Precorrin 5 (R05181, EC 2.1.1.133). Catalysed by precorrin-4/cobalt-precorrin-4 C11-methyltransferase: CK5_23990.
Step 6: Precorrin 5 => Precorrin 6X. Reaction R05219. No gene is listed for this step.
Step 7: Precorrin 6X => Precorrin 6Y. Reaction R05150. No gene is listed for this step.
Step 8: Precorrin 6Y => Precorrin 8X. 2 S-Adenosyl-L-methionine + Precorrin 6Y <=> 2 S-Adenosyl-L-homocysteine + Precorrin 8X + CO2 (R05149, EC 2.1.1.132). Catalysed by precorrin-6B C5,15-methyltransferase / cobalt-precorrin-6B C5,C15-methyltransferase: CK5_24020.
Step 9: Precorrin 8X <=> Hydrogenobyrinate (R05177, EC 5.4.99.61). Catalysed by precorrin-8X/cobalt-precorrin-8 methylmutase: CK5_24070.
Step 10: Hydrogenobyrinate => Hydrogenobyrinate a,c diamide. Hydrogenobyrinate + 2 L-Glutamine + 2 ATP + 2 H2O <=> Hydrogenobyrinate a,c diamide + 2 Orthophosphate + 2 L-Glutamate + 2 ADP (R05224, EC 6.3.5.9). Catalysed by cobyrinic acid a,c-diamide synthase: CK5_24030.
Step 11: Hydrogenobyrinate a,c diamide => Cob(II)yrinate a,c diamide. Reaction R05227. No gene is listed for this step.

## Further reactions
  L-Glutamate => L-Glutamyl-tRNA(Glu). tRNA(Glu) + L-Glutamate + ATP <=> L-Glutamyl-tRNA(Glu) + Diphosphate + AMP (R05578, EC 6.1.1.17). Catalysed by glutamyl-tRNA synthetase: CK5_06680.
  Cob(I)yrinate a,c diamide => Adenosyl cobyrinate a,c diamide. Cob(I)yrinate a,c diamide + ATP <=> Adenosyl cobyrinate a,c diamide + Triphosphate (R05220, EC 2.5.1.17). Catalysed by cob(I)alamin adenosyltransferase: CK5_15370.
  Cob(I)alamin => Cobamide coenzyme. ATP + Cob(I)alamin <=> Triphosphate + Cobamide coenzyme (R01492, EC 2.5.1.17). Catalysed by cob(I)alamin adenosyltransferase: CK5_15370.
  L-Threonine O-3-phosphate => D-1-Aminopropan-2-ol O-phosphate. L-Threonine O-3-phosphate <=> D-1-Aminopropan-2-ol O-phosphate + CO2 (R06530, EC 4.1.1.81). Catalysed by threonine-phosphate decarboxylase: CK5_14610, CK5_24050.
  Cobinamide => Adenosyl cobinamide. ATP + Cobinamide <=> Triphosphate + Adenosyl cobinamide (R07268, EC 2.5.1.17). Catalysed by cob(I)alamin adenosyltransferase: CK5_15370.
